Organism: Pisum sativum
Source: MapMan bin assignment (PLAZA 5.0)

Genes assigned to this bin (3):
- Psat4g126400
- Psat4g056840
- Psat4g125120

MapMan bin: Carbohydrate metabolism > fermentation > acetic acid biosynthesis > aldehyde dehydrogenase (ALDH2B)
Identifier: 3.11.1.3
Parent bin: Carbohydrate metabolism > fermentation > acetic acid biosynthesis
